Organism: Fragaria vesca
Source: MapMan bin assignment (PLAZA 5.0)

Genes assigned to this bin (10):
FvH4_6g48470, FvH4_4g17000, FvH4_4g32130, FvH4_5g14930, FvH4_4g31340, FvH4_6g15720, FvH4_6g40120, FvH4_5g39400, FvH4_3g32510, FvH4_4g15710

MapMan bin: Protein homeostasis > ubiquitin-proteasome system > ubiquitin-fold protein conjugation > ubiquitin conjugation (ubiquitylation) > ubiquitin-ligase E3 activities > RING-domain E3 ligase activities > RING-v-class E3 ligase
Identifier: 19.2.2.1.4.3.4
Parent bin: Protein homeostasis > ubiquitin-proteasome system > ubiquitin-fold protein conjugation > ubiquitin conjugation (ubiquitylation) > ubiquitin-ligase E3 activities > RING-domain E3 ligase activities
